Protein homeostasis > protein quality control > smallHsp holdase chaperone activities > class-C-VI protein
Davidia involucrata, MapMan bin assignment (PLAZA 5.0)

Identifier: 19.1.8.6
Parent bin: Protein homeostasis > protein quality control > smallHsp holdase chaperone activities

Genes assigned to this bin (1):
- Dinv22315
